Polypeptide chain elongation in Actinokineospora auranticolor

Class: Protein biosynthesis. Proteins placed by automatic annotation (unreviewed entries).

Other members. Genes: efp (CLV40_12328, A0A2S6GFC2)
